Organism: Candidatus Accumulibacter aalborgensis. Proteins placed by automatic annotation (unreviewed entries).

Sub-pathway: UDP from UMP (UMPK route)
Step 1 of 1: UMP kinase (EC 2.7.4.22). Genes: pyrH (ACCAA_200032, A0A1A8XJC8)
  UMP + ATP = UDP + ADP [RHEA:24400]

Sub-pathway: CTP from UDP
Step 2 of 2: CTP synthase (glutamine hydrolyzing) (EC 6.3.4.2). Genes: pyrG (ACCAA_300050, A0A1A8XP41)
  UTP + L-glutamine + ATP + H2O = CTP + L-glutamate + ADP + phosphate + 2 H(+) [RHEA:26426]
  UTP + NH4(+) + ATP = CTP + ADP + phosphate + 2 H(+) [RHEA:16597]
  L-glutamine + H2O = L-glutamate + NH4(+) [RHEA:15889]

Pathway: CTP biosynthesis via de novo pathway (pyrimidine metabolism) in Candidatus Accumulibacter aalborgensis.
